A KEGG organism pathway
Organism: Leeuwenhoekiella palythoae (Prokaryotes > Bacteria > Bacteroidota > Leeuwenhoekiella)
The steps and any description are KEGG's general ones. This genome's genes are matched to them by orthology.
Only part of this genome's gene assignments is listed here.

Genes
  secA (LDL79_02985): preprotein translocase subunit SecA [K03070; EC 7.4.2.8]
  secE (LDL79_03175): preprotein translocase subunit SecE [K03073]
  secG (LDL79_10800): preprotein translocase subunit SecG [K03075]
  secY (LDL79_11450): preprotein translocase subunit SecY [K03076]
  ffh (LDL79_11570): signal recognition particle protein [K03106; EC 3.6.5.4]
  ftsY (LDL79_13815): fused signal recognition particle receptor [K03110]
  tatC (LDL79_03725): sec-independent protein translocase protein TatC [K03118]
  yajC (LDL79_16880): preprotein translocase subunit YajC [K03210]
  yidC (LDL79_03455): YidC/Oxa1 family membrane protein insertase [K03217]
  secDF (LDL79_11665): SecD/SecF fusion protein [K12257]
  LDL79_08945: TolC family protein [K12340]

This pathway is Bacterial secretion system - Leeuwenhoekiella palythoae.
KEGG pathway lpal03070
Class: Environmental Information Processing > Membrane transport
